D-ribose degradation in Desulfosporosinus fructosivorans

Class: Carbohydrate metabolism. Proteins placed by automatic annotation (unreviewed entries).

Sub-pathway: D-ribose 5-phosphate from beta-D-ribopyranose
Step 1 of 2: D-ribose pyranase (EC 5.4.99.62). Genes: rbsD (E4K67_07260, A0A4Z0R7S4)
  beta-D-ribopyranose = beta-D-ribofuranose [RHEA:25432]
Step 2 of 2: ribokinase (EC 2.7.1.15). Genes: rbsK (E4K67_07240, A0A4Z0R8X0)
  D-ribose + ATP = D-ribose 5-phosphate + ADP + H(+) [RHEA:13697]
